Pathway: Glycine, serine and threonine metabolism - Brucella inopinata
KEGG pathway bio00260
Organism: Brucella inopinata (Prokaryotes > Bacteria > Alphaproteobacteria > Brucella)
Genes are placed on KEGG's reference pathway by orthology. The organism may not use every step.
Class: Metabolism > Amino acid metabolism

## Threonine biosynthesis, aspartate => homoserine => threonine (module M00018, complete in this genome)
Step 1: L-Aspartate => 4-Phospho-L-aspartate. ATP + L-Aspartate <=> ADP + 4-Phospho-L-aspartate (R00480, EC 2.7.2.4). Catalysed by aspartate kinase: BR141012304_10845.
Step 2: 4-Phospho-L-aspartate => L-Aspartate 4-semialdehyde. L-Aspartate 4-semialdehyde + Orthophosphate + NADP+ <=> 4-Phospho-L-aspartate + NADPH + H+ (R02291, EC 1.2.1.11). Catalysed by aspartate-semialdehyde dehydrogenase: asd (BR141012304_20131).
Step 3: L-Aspartate 4-semialdehyde <=> L-Homoserine. L-Homoserine + NAD+ <=> L-Aspartate 4-semialdehyde + NADH + H+ (R01773, EC 1.1.1.3). Catalysed by homoserine dehydrogenase: hom (BR141012304_11424). Alternatively: L-Homoserine + NADP+ <=> L-Aspartate 4-semialdehyde + NADPH + H+ (R01775, EC 1.1.1.3). Catalysed by homoserine dehydrogenase: hom.
Step 4: L-Homoserine => O-Phospho-L-homoserine. ATP + L-Homoserine <=> ADP + O-Phospho-L-homoserine (R01771, EC 2.7.1.39). Catalysed by homoserine kinase type II: BR141012304_10087.
Step 5: O-Phospho-L-homoserine => L-Threonine. O-Phospho-L-homoserine + H2O <=> L-Threonine + Orthophosphate (R01466, EC 4.2.3.1). Catalysed by threonine synthase: thrC (BR141012304_10079).

## Ectoine degradation, ectoine => aspartate (module M00919, complete in this genome)
Step 1: Ectoine => N(alpha)-Acetyl-L-2,4-diaminobutyrate. Ectoine + H2O <=> N(alpha)-Acetyl-L-2,4-diaminobutyrate (R09800, EC 3.5.4.44). Catalysed by ectoine hydrolase: BR141012304_10758.
Step 2: N(alpha)-Acetyl-L-2,4-diaminobutyrate => L-2,4-Diaminobutanoate. N(alpha)-Acetyl-L-2,4-diaminobutyrate + H2O <=> L-2,4-Diaminobutanoate + Acetate (R09801, EC 3.5.1.125). Catalysed by N2-acetyl-L-2,4-diaminobutanoate deacetylase: BR141012304_10757.
Step 3: L-2,4-Diaminobutanoate => L-Aspartate 4-semialdehyde. L-Glutamate + L-Aspartate 4-semialdehyde <=> 2-Oxoglutarate + L-2,4-Diaminobutanoate (R06977, EC 2.6.1.76). Catalysed by L-2,4-diaminobutyrate transaminase: BR141012304_10763.
Step 4: L-Aspartate 4-semialdehyde => L-Aspartate. L-Aspartate 4-semialdehyde + NAD+ + H2O <=> L-Aspartate + NADH + H+ (R09805, EC 1.2.1.-). Catalysed by aspartate-semialdehyde dehydrogenase: BR141012304_10762.

## Serine biosynthesis, glycerate-3P => serine (module M00020, complete in this genome)
Step 1: 3-Phospho-D-glycerate <=> 3-Phosphonooxypyruvate. 3-Phospho-D-glycerate + NAD+ <=> 3-Phosphonooxypyruvate + NADH + H+ (R01513, EC 1.1.1.95). Catalysed by D-3-phosphoglycerate dehydrogenase / 2-oxoglutarate reductase: BR141012304_11013, BR141012304_20288.
Step 2: 3-Phosphonooxypyruvate <=> O-Phospho-L-serine. O-Phospho-L-serine + 2-Oxoglutarate <=> 3-Phosphonooxypyruvate + L-Glutamate (R04173, EC 2.6.1.52). Catalysed by phosphoserine aminotransferase: serC (BR141012304_11012).
Step 3: O-Phospho-L-serine => L-Serine. O-Phospho-L-serine + H2O <=> L-Serine + Orthophosphate (R00582, EC 3.1.3.3). Catalysed by phosphoserine phosphatase: serB (BR141012304_11319).

## Betaine biosynthesis, choline => betaine (module M00555, complete in this genome)
Step 1: Choline => Betaine aldehyde. Choline + Acceptor <=> Betaine aldehyde + Reduced acceptor (R01025, EC 1.1.99.1). Catalysed by choline dehydrogenase: BR141012304_10036.
Step 2: Betaine aldehyde => Betaine. Betaine aldehyde + NAD+ + H2O <=> Betaine + NADH + 2 H+ (R02565, EC 1.2.1.8). Catalysed by betaine-aldehyde dehydrogenase: BR141012304_10037. Alternatively: Betaine aldehyde + NADP+ + H2O <=> Betaine + NADPH + 2 H+ (R02566, EC 1.2.1.8). Catalysed by betaine-aldehyde dehydrogenase: BR141012304_10037.

## Glycine cleavage system (module M00621, complete in this genome)
Step 1: Glycine + Lipoylprotein <=> [Protein]-S8-aminomethyldihydrolipoyllysine + CO2 (R03425, EC 1.4.4.2). Catalysed by glycine cleavage system P protein (glycine dehydrogenase): gcvP (BR141012304_20537).
Step 2: [Protein]-S8-aminomethyldihydrolipoyllysine + Tetrahydrofolate <=> Dihydrolipoylprotein + 5,10-Methylenetetrahydrofolate + Ammonia (R04125, EC 2.1.2.10). Catalysed by glycine cleavage system T protein (aminomethyltransferase): BR141012304_20539.
Step 3: Dihydrolipoylprotein => Lipoylprotein. Dihydrolipoylprotein + NAD+ <=> Lipoylprotein + NADH + H+ (R03815, EC 1.8.1.4). Catalysed by dihydrolipoyl dehydrogenase: BR141012304_10805, BR141012304_11725, BR141012304_20458.
Step 4: From the substrate of step 2: Glycine + Tetrahydrofolate => Ammonia + 5,10-Methylenetetrahydrofolate. Glycine + Tetrahydrofolate + NAD+ <=> 5,10-Methylenetetrahydrofolate + Ammonia + CO2 + NADH + H+ (R01221, EC 1.4.1.27). Catalysed by glycine cleavage system P protein (glycine dehydrogenase): gcvP; dihydrolipoyl dehydrogenase: BR141012304_10805, BR141012304_11725, BR141012304_20458; glycine cleavage system T protein (aminomethyltransferase): BR141012304_20539; glycine cleavage system H protein: gcvH (BR141012304_20538).

## Betaine degradation, bacteria, betaine => pyruvate (module M00975, partly present)
Step 1: Betaine => N,N-Dimethylglycine. Betaine + NADH + H+ + Oxygen <=> N,N-Dimethylglycine + NAD+ + Formaldehyde + H2O (R13016, EC 1.14.13.251). Catalysed by glycine betaine monooxygenase A: BR141012304_11254; glycine betaine monooxygenase B: BR141012304_11253.
Step 2: N,N-Dimethylglycine => Sarcosine. Reaction R01564 or R01565 or R13028. No gene is listed for this step.
Step 3: Sarcosine => Glycine. Sarcosine + H2O + Oxygen <=> Glycine + Formaldehyde + Hydrogen peroxide (R00610, EC 1.5.3.1). Catalysed by sarcosine oxidase, subunit alpha: BR141012304_10315; sarcosine oxidase, subunit beta: BR141012304_10317; sarcosine oxidase, subunit delta: soxD (BR141012304_10316); sarcosine oxidase, subunit gamma: soxG (BR141012304_10314). Alternatively: Sarcosine + Tetrahydrofolate + Oxygen <=> Glycine + 5,10-Methylenetetrahydrofolate + Hydrogen peroxide (R12967, EC 1.5.3.24). Catalysed by sarcosine oxidase, subunit alpha: BR141012304_10315; sarcosine oxidase, subunit beta: BR141012304_10317; sarcosine oxidase, subunit delta: soxD; sarcosine oxidase, subunit gamma: soxG.
Step 4: Glycine <=> L-Serine. 5,10-Methylenetetrahydrofolate + Glycine + H2O <=> Tetrahydrofolate + L-Serine (R00945, EC 2.1.2.1). Catalysed by glycine hydroxymethyltransferase: glyA (BR141012304_11885).
Step 5: L-Serine => Pyruvate. L-Serine <=> Pyruvate + Ammonia (R00220, EC 4.3.1.17, 4.3.1.19). Catalysed by L-serine dehydratase: sda (BR141012304_11514); threonine dehydratase: BR141012304_10760, BR141012304_11656.

## Further reactions
* 5-Hydroxyectoine <=> (2S,3S)-2-Acetamido-3-hydroxy-4-aminobutyrate. 5-Hydroxyectoine + H2O <=> (2S,3S)-2-Acetamido-3-hydroxy-4-aminobutyrate (R13638, EC 3.5.4.44). Catalysed by ectoine hydrolase: BR141012304_10758.
* (2S,3S)-2-Acetamido-3-hydroxy-4-aminobutyrate => 4-Amino-L-allothreonine. (2S,3S)-2-Acetamido-3-hydroxy-4-aminobutyrate + H2O <=> 4-Amino-L-allothreonine + Acetate (R13639, EC 3.5.1.125). Catalysed by N2-acetyl-L-2,4-diaminobutanoate deacetylase: BR141012304_10757.
* L-Threonine <=> Glycine. L-Threonine <=> Glycine + Acetaldehyde (R00751, EC 4.1.2.48). Catalysed by threonine aldolase: BR141012304_21094.
* Glycine => 5-Aminolevulinate. Succinyl-CoA + Glycine <=> 5-Aminolevulinate + CoA + CO2 (R00830, EC 2.3.1.37). Catalysed by 5-aminolevulinate synthase: BR141012304_10227.
* Glycine <=> L-Allothreonine. L-Allothreonine <=> Glycine + Acetaldehyde (R06171, EC 4.1.2.48). Catalysed by threonine aldolase: BR141012304_21094.
* L-Threonine => 2-Oxobutanoate. L-Threonine <=> 2-Oxobutanoate + Ammonia (R00996, EC 4.3.1.19). Catalysed by threonine dehydratase: BR141012304_10760, BR141012304_11656.
* L-Serine => Phosphatidylserine. CDP-diacylglycerol + L-Serine <=> CMP + Phosphatidylserine (R01800, EC 2.7.8.8). Catalysed by CDP-diacylglycerol---serine O-phosphatidyltransferase: pssA (BR141012304_10116).
* L-Serine => L-Tryptophan. L-Serine + Indoleglycerol phosphate <=> L-Tryptophan + D-Glyceraldehyde 3-phosphate + H2O (R02722, EC 4.2.1.20). Catalysed by tryptophan synthase alpha chain: trpA (BR141012304_10633); tryptophan synthase beta chain: trpB (BR141012304_10631).
* D-Glycerate <=> Hydroxypyruvate. D-Glycerate + NAD+ <=> Hydroxypyruvate + NADH + H+ (R01388, EC 1.1.1.81). Catalysed by glyoxylate/hydroxypyruvate reductase: BR141012304_10554.
* D-Glycerate <=> Hydroxypyruvate. D-Glycerate + NADP+ <=> Hydroxypyruvate + NADPH + H+ (R01392, EC 1.1.1.79, 1.1.1.81). Catalysed by glyoxylate/hydroxypyruvate reductase: BR141012304_10554.
* D-Glycerate => 2-Phospho-D-glycerate. D-Glycerate + ATP <=> 2-Phospho-D-glycerate + ADP (R08572, EC 2.7.1.165). Catalysed by glycerate 2-kinase: BR141012304_10196.
* 2-Phospho-D-glycerate <=> 3-Phospho-D-glycerate (R01518, EC 5.4.2.11). Catalysed by 2,3-bisphosphoglycerate-dependent phosphoglycerate mutase: gpm (BR141012304_20828).

## Modules complete in this genome
* Serine biosynthesis, glycerate-3P => serine (M00020)
* Threonine biosynthesis, aspartate => homoserine => threonine (M00018)
* Betaine biosynthesis, choline => betaine (M00555)
* Glycine cleavage system (M00621)
* Ectoine degradation, ectoine => aspartate (M00919)
